Receptor: VIPR2
Organism: Bos taurus

Ligands in cell-cell communication lists:
1. ADCYAP1 (Pituitary adenylate cyclase-activating polypeptide): listed by ConnectomeDB2025; inferred from the human pair; PMID 16930633, 9928018
2. VIP (VIP peptides): listed by ConnectomeDB2025; inferred from the human pair; PMID 10570056, 10801840, 11931347, 16930633, 9152366, 9437714, 9454823, 9726637, 9928018